Pathway: Mismatch repair - Ruminococcus sp. SR1/5
KEGG pathway rum03430
Organism: Ruminococcus sp. SR1/5 (Prokaryotes > Bacteria > Clostridia > Ruminococcus)
Derived from the reference map by orthology, which does not show that the pathway is active here.
Only part of this genome's gene assignments is listed here.
Class: Genetic Information Processing > Replication and repair

Genes
CK1_05510: pseudouridine synthase family [K01972; EC 6.5.1.2]
CK1_31700: DNA ligase, NAD-dependent [K01972; EC 6.5.1.2]
CK1_28210: DNA polymerase III, beta subunit [K02338; EC 2.7.7.7]
CK1_39520: DNA polymerase III, delta subunit [K02340; EC 2.7.7.7]
CK1_28540: hypothetical protein [K02341; EC 2.7.7.7]
CK1_17210: DNA polymerase III, subunits gamma and tau [K02343; EC 2.7.7.7]
CK1_03130: single stranded DNA-binding protein (ssb) [K03111]
CK1_10160: single stranded DNA-binding protein (ssb) [K03111]
CK1_30150: single-strand binding protein [K03111]
CK1_36390: single-strand binding protein [K03111]
CK1_10490: DNA mismatch repair protein MutS [K03555]
CK1_01930: exodeoxyribonuclease VII, large subunit [K03601; EC 3.1.11.6]
CK1_01940: Exonuclease VII small subunit. [K03602; EC 3.1.11.6]
CK1_22210: Superfamily I DNA and RNA helicases [K03657; EC 5.6.2.4]
CK1_00520: DNA polymerase III catalytic subunit, PolC type [K03763; EC 2.7.7.7]
CK1_00840: MutS2 family protein [K07456]
